XMP biosynthesis via de novo pathway in Rhodoferax antarcticus ANT.BR

Class: Purine metabolism. Proteins placed by automatic annotation (unreviewed entries).

Sub-pathway: XMP from IMP
Step 1 of 1: IMP dehydrogenase (EC 1.1.1.205). Genes: guaB (BLL52_3343, A0A1Q8YAZ1)
  IMP + NAD(+) + H2O = XMP + NADH + H(+) [RHEA:11708]
